A KEGG organism pathway
Organism: Mariniflexile rhizosphaerae (Prokaryotes > Bacteria > Bacteroidota > Mariniflexile)
Projected from a reference pathway through KEGG orthologs, so not all of it need apply to this organism.

Reaction sequence 1
1. Oxaloacetate => Phosphoenolpyruvate. ATP + Oxaloacetate <=> ADP + Phosphoenolpyruvate + CO2 (R00341, EC 4.1.1.49). Catalysed by phosphoenolpyruvate carboxykinase (ATP): CJ739_1162, CJ739_3855.
2. Phosphoenolpyruvate <=> 2-Phospho-D-glycerate. 2-Phospho-D-glycerate <=> Phosphoenolpyruvate + H2O (R00658, EC 4.2.1.11). Catalysed by enolase 1/2/3: CJ739_459.
3. 2-Phospho-D-glycerate <=> 3-Phospho-D-glycerate (R01518, EC 5.4.2.12). Catalysed by 2,3-bisphosphoglycerate-independent phosphoglycerate mutase: CJ739_805.
4. 3-Phospho-D-glycerate <=> 3-Phospho-D-glyceroyl phosphate. ATP + 3-Phospho-D-glycerate <=> ADP + 3-Phospho-D-glyceroyl phosphate (R01512, EC 2.7.2.3). Catalysed by phosphoglycerate kinase: CJ739_1512.
5. 3-Phospho-D-glyceroyl phosphate <=> D-Glyceraldehyde 3-phosphate. D-Glyceraldehyde 3-phosphate + Orthophosphate + NAD+ <=> 3-Phospho-D-glyceroyl phosphate + NADH + H+ (R01061, EC 1.2.1.12). Catalysed by glyceraldehyde 3-phosphate dehydrogenase (phosphorylating): CJ739_12, CJ739_3779, CJ739_774.
6. D-Glyceraldehyde 3-phosphate <=> Glycerone phosphate (R01015, EC 5.3.1.1). Catalysed by triosephosphate isomerase (TIM): CJ739_278.
7. Glycerone phosphate + D-Glyceraldehyde 3-phosphate <=> D-Fructose 1,6-bisphosphate. D-Fructose 1,6-bisphosphate <=> Glycerone phosphate + D-Glyceraldehyde 3-phosphate (R01068, EC 4.1.2.13). Catalysed by fructose-bisphosphate aldolase, class II: CJ739_576.
8. D-Fructose 1,6-bisphosphate => D-Fructose 6-phosphate. D-Fructose 1,6-bisphosphate + H2O <=> D-Fructose 6-phosphate + Orthophosphate (R00762, EC 3.1.3.11). Catalysed by fructose-1,6-bisphosphatase I: CJ739_1807.

Reaction sequence 2
1. Pyruvate + Thiamin diphosphate => 2-(alpha-Hydroxyethyl)thiamine diphosphate. Pyruvate + Thiamin diphosphate <=> 2-(alpha-Hydroxyethyl)thiamine diphosphate + CO2 (R00014, EC 1.2.4.1). Catalysed by pyruvate dehydrogenase E1 component subunit alpha: CJ739_860; pyruvate dehydrogenase E1 component subunit beta: CJ739_2092.
2. 2-(alpha-Hydroxyethyl)thiamine diphosphate + Enzyme N6-(lipoyl)lysine <=> [Dihydrolipoyllysine-residue acetyltransferase] S-acetyldihydrolipoyllysine + Thiamin diphosphate (R03270, EC 1.2.4.1). Catalysed by pyruvate dehydrogenase E1 component subunit alpha: CJ739_860; pyruvate dehydrogenase E1 component subunit beta: CJ739_2092.
3. [Dihydrolipoyllysine-residue acetyltransferase] S-acetyldihydrolipoyllysine <=> Acetyl-CoA + Enzyme N6-(dihydrolipoyl)lysine. Acetyl-CoA + Enzyme N6-(dihydrolipoyl)lysine <=> CoA + [Dihydrolipoyllysine-residue acetyltransferase] S-acetyldihydrolipoyllysine (R02569, EC 2.3.1.12). Catalysed by pyruvate dehydrogenase E2 component (dihydrolipoyllysine-residue acetyltransferase): CJ739_859.
  Alternative to steps 1-3: Pyruvate => Acetyl-CoA. Pyruvate + CoA + NAD+ <=> Acetyl-CoA + CO2 + NADH + H+ (R00209, EC 1.2.1.104). Catalysed by pyruvate dehydrogenase E1 component subunit alpha: CJ739_860; pyruvate dehydrogenase E1 component subunit beta: CJ739_2092; dihydrolipoyl dehydrogenase: CJ739_2942, CJ739_3955; pyruvate dehydrogenase E2 component (dihydrolipoyllysine-residue acetyltransferase): CJ739_859. Alternatively: 2 Reduced ferredoxin + Acetyl-CoA + CO2 + 2 H+ <=> 2 Oxidized ferredoxin + Pyruvate + CoA (R01196, EC 1.2.7.1, 1.2.7.11). Catalysed by 2-oxoglutarate/2-oxoacid ferredoxin oxidoreductase subunit alpha: CJ739_1138, CJ739_1139; 2-oxoglutarate/2-oxoacid ferredoxin oxidoreductase subunit beta: CJ739_1137; pyruvate-ferredoxin/flavodoxin oxidoreductase: CJ739_1141. Alternatively: Pyruvate + CoA + Oxidized flavodoxin <=> Acetyl-CoA + CO2 + Reduced flavodoxin (R10866, EC 1.2.8.1). Catalysed by pyruvate-ferredoxin/flavodoxin oxidoreductase: CJ739_1141.
4. Enzyme N6-(dihydrolipoyl)lysine <=> Enzyme N6-(lipoyl)lysine. Enzyme N6-(dihydrolipoyl)lysine + NAD+ <=> Enzyme N6-(lipoyl)lysine + NADH + H+ (R07618, EC 1.8.1.4). Catalysed by dihydrolipoyl dehydrogenase: CJ739_2942, CJ739_3955.

Reaction sequence 3 (genes listed for only part of it)
1. alpha-D-Glucose => alpha-D-Glucose 6-phosphate. Reaction R01786 or R02189 or R09085. No gene is listed for this step.
2. alpha-D-Glucose 6-phosphate <=> D-Fructose 6-phosphate (R13199, EC 5.3.1.9). Catalysed by glucose-6-phosphate isomerase: CJ739_1290.
3. D-Fructose 6-phosphate => D-Fructose 1,6-bisphosphate. ATP + D-Fructose 6-phosphate <=> ADP + D-Fructose 1,6-bisphosphate (R00756, EC 2.7.1.11). Catalysed by 6-phosphofructokinase 1: CJ739_3780; 6-phosphofructokinase 2: CJ739_3231; ATP-dependent phosphofructokinase / diphosphate-dependent phosphofructokinase: CJ739_3064.
4. D-Fructose 1,6-bisphosphate <=> Glycerone phosphate + D-Glyceraldehyde 3-phosphate. Reaction R01068 (CJ739_576), as in step 7 of reaction sequence 1.
5. Glycerone phosphate <=> D-Glyceraldehyde 3-phosphate. Reaction R01015 (CJ739_278), as in step 6 of reaction sequence 1.
6. D-Glyceraldehyde 3-phosphate <=> 3-Phospho-D-glyceroyl phosphate. Reaction R01061 (CJ739_12, CJ739_3779, CJ739_774), as in step 5 of reaction sequence 1.
7. 3-Phospho-D-glyceroyl phosphate <=> 3-Phospho-D-glycerate. Reaction R01512 (CJ739_1512), as in step 4 of reaction sequence 1.
8. 3-Phospho-D-glycerate <=> 2-Phospho-D-glycerate. Reaction R01518 (CJ739_805), as in step 3 of reaction sequence 1.
9. 2-Phospho-D-glycerate <=> Phosphoenolpyruvate. Reaction R00658 (CJ739_459), as in step 2 of reaction sequence 1.
10. Phosphoenolpyruvate => Pyruvate. ATP + Pyruvate <=> ADP + Phosphoenolpyruvate (R00200, EC 2.7.1.40). Catalysed by pyruvate kinase: CJ739_1647.

Further reactions
  alpha-D-Glucose <=> beta-D-Glucose (R01602, EC 5.1.3.3). Catalysed by aldose 1-epimerase: CJ739_1663, CJ739_3753.
  alpha-D-Glucose 6-phosphate <=> beta-D-Glucose 6-phosphate (R02739, EC 5.3.1.9). Catalysed by glucose-6-phosphate isomerase: CJ739_1290.
  alpha-D-Glucose 6-phosphate <=> beta-D-Fructose 6-phosphate (R02740, EC 5.3.1.9). Catalysed by glucose-6-phosphate isomerase: CJ739_1290.
  D-Fructose 6-phosphate <=> D-Fructose 1,6-bisphosphate. Diphosphate + D-Fructose 6-phosphate <=> Orthophosphate + D-Fructose 1,6-bisphosphate (R00764, EC 2.7.1.90). Catalysed by ATP-dependent phosphofructokinase / diphosphate-dependent phosphofructokinase: CJ739_3064.
  D-Glyceraldehyde 3-phosphate => 3-Phospho-D-glycerate. D-Glyceraldehyde 3-phosphate + NADP+ + H2O <=> 3-Phospho-D-glycerate + NADPH + H+ (R01058, EC 1.2.1.9). Catalysed by glyceraldehyde-3-phosphate dehydrogenase (NADP+): CJ739_2101.
  Pyruvate <=> Phosphoenolpyruvate. ATP + Pyruvate + Orthophosphate <=> AMP + Phosphoenolpyruvate + Diphosphate (R00206, EC 2.7.9.1). Catalysed by pyruvate, orthophosphate dikinase: CJ739_405.
  Acetate => Acetyl-CoA. ATP + Acetate + CoA <=> AMP + Diphosphate + Acetyl-CoA (R00235, EC 6.2.1.1). Catalysed by acetyl-CoA synthetase: CJ739_3826.
  Acetaldehyde <=> Acetate. Acetaldehyde + NAD+ + H2O <=> Acetate + NADH + H+ (R00710, EC 1.2.1.3). Catalysed by aldehyde dehydrogenase (NAD+): CJ739_3644.
  Ethanol <=> Acetaldehyde. Ethanol + NADP+ <=> Acetaldehyde + NADPH + H+ (R00746, EC 1.1.1.2). Catalysed by alcohol/geraniol dehydrogenase (NADP+): CJ739_3821.
  D-Glucose 1-phosphate => alpha-D-Glucose. D-Glucose 1-phosphate + H2O <=> alpha-D-Glucose + Orthophosphate (R00947, EC 3.1.3.10). Catalysed by glucose-1-phosphatase: CJ739_4070.
  D-Glucose 1-phosphate <=> alpha-D-Glucose 6-phosphate (R00959, EC 5.4.2.2). Catalysed by phosphoglucomutase: CJ739_391.

This pathway is Glycolysis / Gluconeogenesis - Mariniflexile rhizosphaerae.
KEGG pathway marf00010
Class: Metabolism > Carbohydrate metabolism

Modules complete in this genome
  Glycolysis, core module involving three-carbon compounds (M00002)
  Gluconeogenesis, oxaloacetate => fructose-6P (M00003)
  Pyruvate oxidation, pyruvate => acetyl-CoA (M00307)
